SNARE interactions in vesicular transport - Tinamus guttatus (white-throated tinamou)
KEGG pathway tgt04130
Organism: Tinamus guttatus (white-throated tinamou) (Eukaryotes > Animals > Birds > Palaeognathae)
The steps and any description are KEGG's general ones. This genome's genes are matched to them by orthology.
Only part of this genome's gene assignments is listed here.
Class: Genetic Information Processing > Folding, sorting and degradation

Interactions and regulation (reference wiring, genes placed by orthology)
- Key: -> activation, -| inhibition, => induced expression, =| repressed expression, --- binding, -+- dissociation, ..> indirect effect, -/- lost interaction, ... state change.
- VAMP1/VAMP2/VAMP3 -> the complex of SNAP23 + STX2/STX3
- VAMP4 -> the complex of SNAP23 + STX2/STX3
- VAMP4 -> the complex of STX16 + STX6 + VTI1B/VTI1A
- YKT6 -> the complex of VTI1B/VTI1A + STX8 + STX7
- BET1L/BET1 -> the complex of SEC22B + GOSR2
- SEC22B -> the complex of BNIP1 + USE1 + STX18

Genes
- STX2 (104570842): syntaxin-2 isoform X1 [K08486]
- STX3 (104578807): LOW QUALITY PROTEIN: syntaxin-3 [K08486]
- STX19 (104569668): syntaxin 11 [K08487]
- STX11 (104569776): syntaxin 11 [K08487]
- STX7 (104564421): syntaxin-7 [K08488]
- STX16 (104571465): syntaxin 16 [K08489]
- STX17 (104569005): syntaxin 17 [K08491]
- STX18 (104580494): syntaxin 18 [K08492]
- VTI1B (104575466): vesicle transport through interaction with t-SNAREs 1 [K08493]
- VTI1A (104575852): vesicle transport through interaction with t-SNAREs 1 [K08493]
- GOSR1 (104576800): Golgi SNAP receptor complex member 1 [K08495]
- GOSR2 (104566716): Golgi SNAP receptor complex member 2 [K08496]
- BNIP1 (104577891): protein transport protein SEC20 [K08497]
- STX6 (104581074): syntaxin 6 [K08498]
- STX8 (104566817): syntaxin 8 [K08501]
- BET1L (104574669): blocked early in transport 1 [K08504]
- BET1 (104581232): blocked early in transport 1 [K08504]
- USE1 (104567606): unconventional SNARE in the endoplasmic reticulum protein 1 [K08507]
- SNAP23 (104570218): synaptosomal-associated protein 23 [K08508]
- SNAP29 (104573494): synaptosomal-associated protein 29 [K08509]
- VAMP1 (104574647): vesicle-associated membrane protein 1 [K08510]
- VAMP4 (104569978): vesicle-associated membrane protein 4 [K08513]
- VAMP7 (104574253): vesicle-associated membrane protein 7 [K08515]
- YKT6 (104576801): synaptobrevin homolog YKT6 [K08516]
- SEC22B (104565121): vesicle transport protein SEC22 [K08517]
- VAMP2 (104566764): vesicle-associated membrane protein 2 [K13504]
- VAMP3 (104568196): vesicle-associated membrane protein 3 [K13505]
